Organism: Desulfitobacterium metallireducens DSM 15288. Proteins placed by automatic annotation (unreviewed entries).

Member: dTDP-4-dehydrorhamnose 3,5-epimerase (EC 5.1.3.13). Genes: DESME_14370 (W0EB35)
  dTDP-4-dehydro-6-deoxy-alpha-D-glucose = dTDP-4-dehydro-beta-L-rhamnose [RHEA:16969]
Other members. Genes: DESME_14320 (W0EG72)

Pathway: dTDP-L-rhamnose biosynthesis (carbohydrate biosynthesis) in Desulfitobacterium metallireducens DSM 15288.
